Organism: Beta vulgaris
Source: MapMan bin assignment (PLAZA 5.0)

Superoxide dismutase activities (7):
EL10Ac2g02625, EL10Ac3g06832, EL10Ac4g09246, EL10Ac5g12583, EL10Ac5g12674, EL10Ac7g16126, EL10Ac9g22624

Catalase (2):
EL10Ac1g01943, EL10Ac1g01946

Glutathione peroxidase (7):
EL10Ac7g17201, EL10Ac2g02489, EL10Ac5g12188, EL10Ac6g13987, EL10Ac6g14417, EL10Ac5g13081, EL10Ac3g05576

MapMan bin: Redox homeostasis > enzymatic reactive oxygen scavenging
Identifier: 10.2
Parent bin: Redox homeostasis
Child terms with annotated genes: Redox homeostasis > enzymatic reactive oxygen scavenging > superoxide dismutase activities (7); Redox homeostasis > enzymatic reactive oxygen scavenging > catalase (2); Redox homeostasis > enzymatic reactive oxygen scavenging > glutathione peroxidase (7)
